AMP biosynthesis via salvage pathway in Apteryx owenii

Class: Purine metabolism. Proteins placed by automatic annotation (unreviewed entries).

Sub-pathway: AMP from adenine
Step 1 of 1: adenine phosphoribosyltransferase (EC 2.4.2.7). Genes: ENSAOWG00000012341.1 (A0A8B9Q1X9)
  AMP + diphosphate = 5-phospho-alpha-D-ribose 1-diphosphate + adenine [RHEA:16609]

Sub-pathway: AMP from adenosine
Step 1 of 1: adenosine kinase (EC 2.7.1.20). Genes: ENSAOWG00000013215.1 (A0A8B9Q0N0)
  adenosine + ATP = AMP + ADP + H(+) [RHEA:20824]
